Organism: Nonomuraea fuscirosea. Proteins placed by automatic annotation (unreviewed entries).

Sub-pathway: XMP from IMP
Step 1 of 1: IMP dehydrogenase (EC 1.1.1.205). Genes: guaB (B0I32_10348, A0A2T0N6A8)
  IMP + NAD(+) + H2O = XMP + NADH + H(+) [RHEA:11708]

Pathway: XMP biosynthesis via de novo pathway (purine metabolism) in Nonomuraea fuscirosea.
